Sucrose metabolism in Staphylococcus piscifermentans

Class: Glycan biosynthesis. Proteins placed by automatic annotation (unreviewed entries).

Other members. Genes: SPI02_11130 (A0A239TIF5)
